Organism: Sulfoacidibacillus thermotolerans. Proteins placed by automatic annotation (unreviewed entries).

Sub-pathway: L-glutamate from L-proline
Step 1 of 2: proline dehydrogenase (EC 1.5.5.2). Genes: BM613_01060 (A0A2U3DCI1)
  L-proline + a quinone = (S)-1-pyrroline-5-carboxylate + a quinol + H(+) [RHEA:23784]

Pathway: L-proline degradation into L-glutamate (amino-acid degradation) in Sulfoacidibacillus thermotolerans.
